Lysine metabolism in Mycobacterium aurum
Subsystem of EMBL GEMs Mycobacterium aurum, a genome-scale metabolic model of Mycobacterium aurum. It holds 6 reactions and 5 genes.
The model file names no subsystems; reactions are grouped by the subsystem or pathway that their identifiers have in BiGG, VMH, KEGG or MetaCyc, so a group may be only a fragment of its pathway.

reaction | equation | compartment | EC | gene rule | PMID
Lysine oxygenase | L-Lysine + O2 => CO2 + H+ + H2O + 5-Aminopentanamide | cytosol | 1.13.12.2 | - | -
APENTAMAH | H2O + 5-Aminopentanamide => 5-Aminopentanoate + Ammonia | cytosol | 3.5.1.30 | WP_087029875.1 | -
5-aminopentanoate:2-oxoglutarate aminotransferase | 2-Oxoglutarate + 5-Aminopentanoate <=> L-Glutamate + 5-Oxopentanoate | cytosol | 2.6.1.48 | - | -
Glutarate-semialdehyde:NAD+ oxidoreductase | H2O + NAD+ + 5-Oxopentanoate => 2 H+ + NADH + Glutarate | cytosol | 1.2.1.20 | WP_073855253.1 or WP_087020435.1 or WP_087026941.1 | -
Glutaryl-CoA synthetase | ATP + CoA + Glutarate => ADP + Phosphate + Glutaryl-CoA | cytosol | 6.2.1.6 | - | -
Glutaryl-CoA dehydrogenase (citosol) | FAD + H+ + Glutaryl-CoA => Crotonoyl-CoA + CO2 + FADH2 | cytosol | 1.3.99.7 | WP_087032435.1 | -

Genes: WP_087029875.1, WP_087032435.1, WP_073855253.1, WP_087020435.1, WP_087026941.1